L-histidine biosynthesis in Pseudoxanthomonas spadix BD-a59

Class: Amino-acid biosynthesis. Proteins placed by automatic annotation (unreviewed entries).

Sub-pathway: L-histidine from 5-phospho-alpha-D-ribose 1-diphosphate
Step 1 of 9: ATP phosphoribosyltransferase (EC 2.4.2.17). Genes: hisG (DSC_09945, G7UNL1)
  1-(5-phospho-beta-D-ribosyl)-ATP + diphosphate = 5-phospho-alpha-D-ribose 1-diphosphate + ATP [RHEA:18473]
Step 3 of 9: phosphoribosyl-AMP cyclohydrolase (EC 3.5.4.19); phosphoribosyl-ATP diphosphatase (EC 3.6.1.31). Genes: hisI (DSC_09910, G7UNK4)
  1-(5-phospho-beta-D-ribosyl)-5'-AMP + H2O = 1-(5-phospho-beta-D-ribosyl)-5-[(5-phospho-beta-D-ribosylamino)methylideneamino]imidazole-4-carboxamide [RHEA:20049]
  1-(5-phospho-beta-D-ribosyl)-ATP + H2O = 1-(5-phospho-beta-D-ribosyl)-5'-AMP + diphosphate + H(+) [RHEA:22828]
Step 4 of 9: 1-(5-phosphoribosyl)-5-[(5-phosphoribosylamino)methylideneamino]imidazole-4-carboxamide isomerase (EC 5.3.1.16). Genes: hisA (DSC_09920, G7UNK6)
  1-(5-phospho-beta-D-ribosyl)-5-[(5-phospho-beta-D-ribosylamino)methylideneamino]imidazole-4-carboxamide = 5-[(5-phospho-1-deoxy-D-ribulos-1-ylimino)methylamino]-1-(5-phospho-beta-D-ribosyl)imidazole-4-carboxamide [RHEA:15469]
Step 5 of 9: imidazole glycerol-phosphate synthase (EC 4.3.2.10). Genes: hisF (DSC_09915, G7UNK5)
  5-[(5-phospho-1-deoxy-D-ribulos-1-ylimino)methylamino]-1-(5-phospho-beta-D-ribosyl)imidazole-4-carboxamide + L-glutamine = D-erythro-1-(imidazol-4-yl)glycerol 3-phosphate + 5-amino-1-(5-phospho-beta-D-ribosyl)imidazole-4-carboxamide + L-glutamate + H(+) [RHEA:24793]
Step 5 of 9: imidazole glycerol-phosphate synthase (EC 4.3.2.10); glutaminase (EC 3.5.1.2). Genes: hisH (DSC_09925, G7UNK7)
  5-[(5-phospho-1-deoxy-D-ribulos-1-ylimino)methylamino]-1-(5-phospho-beta-D-ribosyl)imidazole-4-carboxamide + L-glutamine = D-erythro-1-(imidazol-4-yl)glycerol 3-phosphate + 5-amino-1-(5-phospho-beta-D-ribosyl)imidazole-4-carboxamide + L-glutamate + H(+) [RHEA:24793]
  L-glutamine + H2O = L-glutamate + NH4(+) [RHEA:15889]
Step 6 of 9: imidazoleglycerol-phosphate dehydratase (EC 4.2.1.19); histidinol-phosphatase (EC 3.1.3.15). Genes: hisB (DSC_09930, G7UNK8)
  D-erythro-1-(imidazol-4-yl)glycerol 3-phosphate = 3-(imidazol-4-yl)-2-oxopropyl phosphate + H2O [RHEA:11040]
  L-histidinol phosphate + H2O = L-histidinol + phosphate [RHEA:14465]
Step 7 of 9: histidinol-phosphate transaminase (EC 2.6.1.9). Genes: hisC (DSC_09935, G7UNK9)
  L-histidinol phosphate + 2-oxoglutarate = 3-(imidazol-4-yl)-2-oxopropyl phosphate + L-glutamate [RHEA:23744]
Step 9 of 9: histidinol dehydrogenase (EC 1.1.1.23). Genes: hisD (DSC_09940, G7UNL0)
  L-histidinol + 2 NAD(+) + H2O = L-histidine + 2 NADH + 3 H(+) [RHEA:20641]
